FAD biosynthesis in Camelus ferus

Class: Cofactor biosynthesis. Proteins placed by automatic annotation (unreviewed entries).

Sub-pathway: FAD from FMN
Step 1 of 1: FAD synthase (EC 2.7.7.2). Genes: FLAD1 (A0A8B7K568)
  FMN + ATP + H(+) = FAD + diphosphate [RHEA:17237]
